A KEGG organism pathway
Organism: Lactiplantibacillus argentoratensis (Prokaryotes > Bacteria > Bacilli > Lactiplantibacillus)
Genes are placed on KEGG's reference pathway by orthology. The organism may not use every step.

Reactions
  15-cis-Phytoene => all-trans-Phytofluene. 15-cis-Phytoene + Acceptor <=> all-trans-Phytofluene + Reduced acceptor (R09692, EC 1.3.99.28, 1.3.99.29, 1.3.99.31). Catalysed by phytoene desaturase: crtI (LPA65_13975).
  all-trans-Phytofluene => all-trans-zeta-Carotene. all-trans-Phytofluene + Acceptor <=> all-trans-zeta-Carotene + Reduced acceptor (R04787, EC 1.3.99.28, 1.3.99.29, 1.3.99.31). Catalysed by phytoene desaturase: crtI.
  all-trans-zeta-Carotene => all-trans-Neurosporene. all-trans-zeta-Carotene + Reduced acceptor + Oxygen <=> all-trans-Neurosporene + 2 H2O + Acceptor (R04798, EC 1.3.99.26, 1.3.99.28, 1.3.99.31). Catalysed by phytoene desaturase: crtI.
  all-trans-Neurosporene => Lycopene. all-trans-Neurosporene + Reduced acceptor + Oxygen <=> Lycopene + Acceptor + 2 H2O (R04800, EC 1.3.99.26, 1.3.99.31). Catalysed by phytoene desaturase: crtI.
  trans,trans-Farnesyl diphosphate => Presqualene diphosphate. 2 trans,trans-Farnesyl diphosphate <=> Diphosphate + Presqualene diphosphate (R00702, EC 2.5.1.96). Catalysed by 4,4'-diapophytoene synthase: LPA65_13980.
  Presqualene diphosphate => 4,4'-Diapophytoene. Presqualene diphosphate <=> 4,4'-Diapophytoene + Diphosphate (R09793, EC 2.5.1.96). Catalysed by 4,4'-diapophytoene synthase: LPA65_13980.

This pathway is Carotenoid biosynthesis - Lactiplantibacillus argentoratensis.
KEGG pathway larg00906
Class: Metabolism > Metabolism of terpenoids and polyketides
